Protoporphyrin-IX biosynthesis in Exiguobacterium artemiae 255-15

Class: Porphyrin-containing compound metabolism. Proteins placed by automatic annotation (unreviewed entries).

Sub-pathway: coproporphyrinogen-III from 5-aminolevulinate
Step 1 of 4: porphobilinogen synthase (EC 4.2.1.24). Genes: Exig_2135 (B1YJU9)
  2 5-aminolevulinate = porphobilinogen + 2 H2O + H(+) [RHEA:24064]
Step 3 of 4: uroporphyrinogen-III synthase (EC 4.2.1.75). Genes: Exig_2136 (B1YJV0)
  hydroxymethylbilane = uroporphyrinogen III + H2O [RHEA:18965]
Step 4 of 4: uroporphyrinogen decarboxylase (EC 4.1.1.37). Genes: hemE (Exig_0699, B1YKJ7)
  uroporphyrinogen III + 4 H(+) = coproporphyrinogen III + 4 CO2 [RHEA:19865]
